A KEGG organism pathway
Organism: Paracoccus suum (Prokaryotes > Bacteria > Alphaproteobacteria > Paracoccus)
Derived from the reference map by orthology, which does not show that the pathway is active here.
Only part of this genome's gene assignments is listed here.

[Interactions and regulation (reference wiring, genes placed by orthology)]
DRW48_05385 [dnaA] induces expression of DRW48_04990 [dnaB].
DRW48_12865 [chpT] activates DRW48_10750 [ctrA] by phosphorylation.
DRW48_10750 [ctrA] induces expression of ftsA, ftsW, murG, DRW48_01280 [ccrM] and DRW48_10865 [pleD].
DRW48_12250 [lon] inhibits DRW48_01280 [ccrM].
DRW48_03790 [clpP]/DRW48_07225 [clpP] inhibits DRW48_10750 [ctrA].

[Genes]
DRW48_12250: endopeptidase La [K01338; EC 3.4.21.53]
DRW48_03790: ATP-dependent Clp protease proteolytic subunit [K01358; EC 3.4.21.92]
DRW48_07225: ATP-dependent Clp protease proteolytic subunit [K01358; EC 3.4.21.92]
DRW48_05385: chromosomal replication initiator protein DnaA [K02313]
DRW48_04990: replicative DNA helicase [K02314; EC 5.6.2.3]
DRW48_10865: diguanylate cyclase [K02488; EC 2.7.7.65]
murG (DRW48_07580): undecaprenyldiphospho-muramoylpentapeptide beta-N-acetylglucosaminyltransferase [K02563; EC 2.4.1.227]
ftsW (DRW48_07585): peptidoglycan glycosyltransferase [K03588; EC 2.4.99.28]
ftsA (DRW48_02620): cell division protein FtsA [K03590]
rseP (DRW48_06745): regulator of sigma E protease [K11749; EC 3.4.24.-]
DRW48_01280: site-specific DNA-methyltransferase [K13581; EC 2.1.1.72]
DRW48_10750: DNA-binding response regulator [K13584]
DRW48_12865: histidine phosphotransferase [K13588]

Name of this pathway: Cell cycle - Caulobacter - Paracoccus suum
KEGG pathway pars04112
Class: Cellular Processes > Cell growth and death
